Iron-sulfur cluster biosynthesis in Grimontia marina

Class: Cofactor biosynthesis. Proteins placed by automatic annotation (unreviewed entries).

Member: cysteine desulfurase (EC 2.8.1.7). Genes: iscS_1 (GMA8713_01871, A0A128F4Z0)
  (sulfur carrier)-H + L-cysteine = (sulfur carrier)-SH + L-alanine [RHEA:43892]
